Organism: Afipia felis. Proteins placed by automatic annotation (unreviewed entries).

Member: apolipoprotein N-acyltransferase (EC 2.3.1.269). Genes: lnt (BN961_03334, A0A090MUD5)
  N-terminal S-1,2-diacyl-sn-glyceryl-L-cysteinyl-[lipoprotein] + a glycerophospholipid = N-acyl-S-1,2-diacyl-sn-glyceryl-L-cysteinyl-[lipoprotein] + a 2-acyl-sn-glycero-3-phospholipid + H(+) [RHEA:48228]

Pathway: lipoprotein biosynthesis (N-acyl transfer) (protein modification) in Afipia felis.
